Trehalose biosynthesis in Lysobacter enzymogenes

Class: Glycan biosynthesis. Proteins placed by automatic annotation (unreviewed entries).

Member: trehalose-phosphatase (EC 3.1.3.12). Genes: otsB (GLE_3708, A0A0S2DKI7)
  alpha,alpha-trehalose 6-phosphate + H2O = alpha,alpha-trehalose + phosphate [RHEA:23420]
